71388.4 (emmamglass/ProbioticsAndWomensHealth): Pyrimidine metabolism
Organism: Vibrio halioticoli
65 reactions and 54 genes.
The model file names no subsystems; reactions are grouped by the subsystem or pathway that their identifiers have in BiGG, VMH, KEGG or MetaCyc, so a group may be only a fragment of its pathway.
Identifiers like vbr:A6E01_08295 are KEGG genes, often of other species, which seem to stand in for this genome's matching genes.

1. ODCase, EC 4.1.1.23
   Orotidylic acid + H+ -> CO2 + UMP  (cytosol)
   Genes: vbr:A6E01_08295

2. Rxnqt-4150, EC 3.1.3.5
   H2O + UMP -> Phosphate + Uridine  (cytosol)
   Genes: vbr:A6E01_03500 or vtu:IX91_21070 or vbr:A6E01_10825 or xce:Xcel_3091 or vbr:A6E01_16520 or bih:BIP78_1623

3. Uridine:Phosphate Alpha-D-Ribosyltransferase, EC 2.4.2.2, 2.4.2.3
   Uridine + Phosphate <-> Uracil + Ribose 1-phosphate  (cytosol)
   Genes: vbr:A6E01_04950

4. deoxyuridine:orthophosphate 2-deoxy-D-ribosyltransferase, EC 2.4.2.1, 2.4.2.23, 2.4.2.3
   Deoxyuridine + Phosphate <-> Uracil + deoxyribose-1-phosphate  (cytosol)
   Genes: vbr:A6E01_04950 or apv:Apar_0977 or vas:GT360_11610 or vbr:A6E01_02810

5. UMP diphosphorylase, EC 2.4.2.9
   Uracil + PRPP -> PPi + H+ + UMP  (cytosol)
   Genes: vbr:A6E01_09560

6. Ump Kinase, EC 2.7.4.14, 2.7.4.22, 2.7.4.4
   ATP + H+ + UMP <-> ADP + UDP  (cytosol)
   Genes: vbr:A6E01_08320 or vbr:A6E01_09715

7. ITP:uridine 5'-phosphotransferase, EC 2.7.1.48
   ITP + Uridine <-> IDP + H+ + UMP  (cytosol)
   Genes: vbr:A6E01_08755

8. ITP:cytidine 5'-phosphotransferase, EC 2.7.1.48
   ITP + Cytidine <-> CMP + H+ + IDP  (cytosol)
   Genes: vbr:A6E01_08755

9. dUTP:uridine 5'-phosphotransferase, EC 2.7.1.48
   Uridine + dUTP <-> H+ + UMP + dUDP  (cytosol)
   Genes: vbr:A6E01_08755

10. dGTP:uridine 5'-phosphotransferase, EC 2.7.1.48
   dGTP + Uridine <-> H+ + UMP + dGDP  (cytosol)
   Genes: vbr:A6E01_08755

11. GTP:uridine 5'-phosphotransferase, EC 2.7.1.48
   GTP + Uridine <-> GDP + H+ + UMP  (cytosol)
   Genes: vbr:A6E01_08755

12. UTP:uridine 5'-phosphotransferase, EC 2.7.1.48
   UTP + Uridine <-> UDP + H+ + UMP  (cytosol)
   Genes: vbr:A6E01_08755

13. dCTP:uridine 5'-phosphotransferase, EC 2.7.1.48
   Uridine + dCTP <-> H+ + UMP + dCDP  (cytosol)
   Genes: vbr:A6E01_08755

14. dTTP:uridine 5'-phosphotransferase, EC 2.7.1.48
   Uridine + TTP <-> H+ + UMP + dTDP  (cytosol)
   Genes: vbr:A6E01_08755

15. ATP:uridine 5'-phosphotransferase, EC 2.7.1.48
   ATP + Uridine <-> ADP + H+ + UMP  (cytosol)
   Genes: vbr:A6E01_08755

16. dATP:uridine 5'-phosphotransferase, EC 2.7.1.48
   dATP + Uridine <-> H+ + UMP + dADP  (cytosol)
   Genes: vbr:A6E01_08755

17. dATP:cytidine 5'-phosphotransferase, EC 2.7.1.48
   dATP + Cytidine <-> CMP + H+ + dADP  (cytosol)
   Genes: vbr:A6E01_08755

18. Thymidylate Kinase, EC 2.7.4.12, 2.7.4.13, 2.7.4.9
   ATP + H+ + dTMP <-> dTDP + ADP  (cytosol)
   Genes: vbr:A6E01_08815

19. dTTP:cytidine 5'-phosphotransferase, EC 2.7.1.48
   TTP + Cytidine <-> CMP + H+ + dTDP  (cytosol)
   Genes: vbr:A6E01_08755

20. Dtdp Phosphotransferase, EC 2.7.4.6
   ATP + dTDP <-> ADP + TTP  (cytosol)
   Genes: vbr:A6E01_10290

21. 2'-Deoxycytidine diphosphate:oxidized-thioredoxin 2'-oxidoreductase, EC 1.17.4.1
   CDP + trdrd <-> dCDP + H2O + trdox  (cytosol)
   Genes: vbr:A6E01_07095 or apc:HIMB59_00005020 or vbr:A6E01_07100 or naa:Nps_03390

22. Cytidylate Kinase, EC 2.7.4.14, 2.7.4.25
   ATP + H+ + dCMP <-> ADP + dCDP  (cytosol)
   Genes: vbr:A6E01_08320

23. dCTP:cytidine 5'-phosphotransferase, EC 2.7.1.48
   dCTP + Cytidine <-> CMP + H+ + dCDP  (cytosol)
   Genes: vbr:A6E01_08755

24. Dcdp Phosphotransferase, EC 2.7.4.6
   ATP + dCDP <-> ADP + dCTP  (cytosol)
   Genes: vbr:A6E01_10290

25. Thioredoxin Reductase (Nadph), EC 1.6.4.5, 1.8.1.9
   trdox + NADPH + H+ <-> trdrd + NADP  (cytosol)
   Genes: hru:Halru_2144 or chy:CHY_0560 or hlr:HALLA_16110 or vbr:A6E01_07235 or tac:Ta0984 or tsm:ASU32_13775 or gtn:GTNG_2170

26. 2'-Deoxyuridine 5'-diphosphate:oxidized-thioredoxin, EC 1.17.4.1
   UDP + trdrd <-> dUDP + H2O + trdox  (cytosol)
   Genes: vbr:A6E01_07095 or apc:HIMB59_00005020 or vbr:A6E01_07100 or naa:Nps_03390

27. ATP:dUMP phosphotransferase, EC 2.7.4.4, 2.7.4.9
   ATP + H+ + dUMP <-> ADP + dUDP  (cytosol)
   Genes: vbr:A6E01_08815

28. dUTP:cytidine 5'-phosphotransferase, EC 2.7.1.48
   dUTP + Cytidine <-> CMP + H+ + dUDP  (cytosol)
   Genes: vbr:A6E01_08755

29. Dudp Phosphotransferase, EC 2.7.4.6
   ATP + dUDP <-> ADP + dUTP  (cytosol)
   Genes: vbr:A6E01_10290

30. Dutp Pyrophosphatase, EC 3.6.1.19, 3.6.1.23
   dUTP + H2O -> PPi + 2 H+ + dUMP  (cytosol)
   Genes: cst:CLOST_0588 or vbr:A6E01_12370 or pbq:C3V37_07720 or aaxa:NCTC10138_00612 or vbr:A6E01_11100

31. ATP:deoxyuridine 5'-phosphotransferase, EC 2.7.1.21
   ATP + Deoxyuridine <-> dUMP + ADP + H+  (cytosol)
   Genes: vbr:A6E01_05335

32. 5'-Nucleotidase (Dump), EC 3.1.3.5
   H2O + dUMP -> Phosphate + Deoxyuridine  (cytosol)
   Genes: vbr:A6E01_03500 or vtu:IX91_21070 or vbr:A6E01_10825 or xce:Xcel_3091 or vbr:A6E01_03715 or vbr:A6E01_16520 or bih:BIP78_1623

33. Deoxycytidine aminohydrolase, EC 3.5.4.14, 3.5.4.5
   H2O + H+ + Deoxycytidine <-> NH3 + Deoxyuridine  (cytosol)
   Genes: vbr:A6E01_06195

34. 5,10-Methylenetetrahydrofolate:dUMP C-methyltransferase, EC 2.1.1.45
   5-10-Methylenetetrahydrofolate + dUMP -> dTMP + Dihydrofolate  (cytosol)
   Genes: vbr:A6E01_02625

35. ATP:thymidine 5'-phosphotransferase, EC 2.7.1.21
   Thymidine + ATP <-> dTMP + ADP + H+  (cytosol)
   Genes: vbr:A6E01_05335

36. 5'-nucleotidase (dTMP), EC 3.1.3.35, 3.1.3.5
   H2O + dTMP -> Phosphate + Thymidine  (cytosol)
   Genes: vbr:A6E01_03500 or vtu:IX91_21070 or vbr:A6E01_10825 or xce:Xcel_3091 or vbr:A6E01_03715 or vbr:A6E01_16520 or bih:BIP78_1623

37. Thymidine:Phosphate Deoxy-Alpha-D-Ribosyltransferase, EC 2.4.2.2, 2.4.2.4
   Phosphate + Thymidine <-> Thymine + deoxyribose-1-phosphate  (cytosol)
   Genes: vbr:A6E01_02810

38. 5-Methylcytosine aminohydrolase, EC 3.5.4.1
   5-Methylcytosine + H2O + H+ <-> Thymine + NH3  (cytosol)
   Genes: vbr:A6E01_13760

39. Dcmp Aminohydrolase, EC 3.5.4.12
   H2O + H+ + dCMP <-> NH3 + dUMP  (cytosol)
   Genes: vbr:A6E01_06270

40. dGTP:cytidine 5'-phosphotransferase, EC 2.7.1.48
   dGTP + Cytidine <-> CMP + H+ + dGDP  (cytosol)
   Genes: vbr:A6E01_08755

41. Cytidine Deaminase, EC 3.5.4.5
   H2O + H+ + Cytidine <-> NH3 + Uridine  (cytosol)
   Genes: vbr:A6E01_06195

42. 5'-Nucleotidase (Dcmp), EC 3.1.3.-, 3.1.3.5
   dCMP + H2O -> Deoxycytidine + Phosphate  (cytosol)
   Genes: vbr:A6E01_03500 or vtu:IX91_21070 or vbr:A6E01_10825 or xce:Xcel_3091 or vbr:A6E01_03715 or vbr:A6E01_16520 or bih:BIP78_1623

43. Cytidine-5'-Monophosphate Phosphohydrolase, EC 3.1.3.5, 3.1.3.91
   CMP + H2O -> Cytidine + Phosphate  (cytosol)
   Genes: vbr:A6E01_03500 or vtu:IX91_21070 or vbr:A6E01_10825 or xce:Xcel_3091 or vbr:A6E01_16520 or bih:BIP78_1623

44. UTP:cytidine 5'-phosphotransferase, EC 2.7.1.48
   UTP + Cytidine <-> UDP + CMP + H+  (cytosol)
   Genes: vbr:A6E01_08755

45. ATP:cytidine 5'-phosphotransferase, EC 2.7.1.-, 2.7.1.213, 2.7.1.48
   ATP + Cytidine <-> ADP + CMP + H+  (cytosol)
   Genes: vbr:A6E01_08755

46. GTP:cytidine 5'-phosphotransferase, EC 2.7.1.-, 2.7.1.48
   GTP + Cytidine <-> GDP + CMP + H+  (cytosol)
   Genes: vbr:A6E01_08755

47. OPRT, EC 2.4.2.10
   PPi + H+ + Orotidylic acid <-> PRPP + Orotate  (cytosol)
   Genes: vbr:A6E01_12315

48. (S)-dihydroorotate:quinone oxidoreductase, EC 1.3.5.2
   S-Dihydroorotate + Chinone <-> Orotate + Quinol  (cytosol)
   Genes: vbr:A6E01_06635

49. CARBPSYN-RXN, EC 6.3.5.5
   H2O + 2 ATP + L-Glutamine + H2CO3 -> Carbamoylphosphate + 2 ADP + Phosphate + L-Glutamate + 2 H+  (cytosol)
   Genes: vbr:A6E01_02145 or vbr:A6E01_02140 or haxi:HAALTHF_04080n

50. ASPCARBTRANS-RXN, EC 2.1.3.2
   L-Aspartate + Carbamoylphosphate -> N-Carbamoyl-L-aspartate + Phosphate + H+  (cytosol)
   Genes: vbr:A6E01_11360 or vbr:A6E01_11365

51. Dihydroorotase, EC 3.5.2.3
   H+ + N-Carbamoyl-L-aspartate <-> S-Dihydroorotate + H2O  (cytosol)
   Genes: vbr:A6E01_16760

52. Dihydroorotate Dehydrogenase (Ambiguous), EC 1.3.3.1, 1.3.98.1
   O2 + S-Dihydroorotate -> H2O2 + Orotate  (cytosol)
   Genes: aun:AWM73_03900

53. ATP:pseudouridine 5'-phosphotransferase, EC 2.7.1.83
   Pseudouridine + ATP <-> Pseudouridine 5'-phosphate + ADP + H+  (cytosol)
   Genes: scd:Spica_1543

54. Cytidylate Kinase, EC 2.7.4.14, 2.7.4.25
   ATP + CMP + H+ <-> ADP + CDP  (cytosol)
   Genes: vbr:A6E01_08320

55. ATP:CDP phosphotransferase, EC 2.7.4.6
   ATP + CDP <-> ADP + CTP  (cytosol)
   Genes: vbr:A6E01_10290

56. Ctp Diphosphohydrolase (Diphosphate-Forming), EC 3.6.1.-, 3.6.1.65, 3.6.1.8
   CTP + H2O -> PPi + CMP + 2 H+  (cytosol)
   Genes: vbr:A6E01_10860

57. P1,P4-Bis(5'-Uridyl)-Tetraphosphate Uridylohydrolase, EC 3.6.1.17
   UppppU + H2O -> UTP + H+ + UMP  (cytosol)
   Genes: psl:Psta_4141

58. CTP synthase, EC 6.3.4.2
   H2O + ATP + L-Glutamine + UTP -> ADP + Phosphate + L-Glutamate + CTP + 2 H+  (cytosol)
   Genes: hhm:BN341_18130 or vbr:A6E01_10855

59. Utp:Ammonia Ligase (Adp-Forming), EC 6.3.4.2
   ATP + NH3 + UTP -> ADP + Phosphate + CTP + 2 H+  (cytosol)
   Genes: hhm:BN341_18130 or vbr:A6E01_10855

60. Uridine triphosphate pyrophosphohydrolase, EC 3.6.1.19, 3.6.1.8
   H2O + UTP -> PPi + 2 H+ + UMP  (cytosol)
   Genes: vbr:A6E01_10860

61. ATP:UDP phosphotransferase, EC 2.7.4.6
   ATP + UDP <-> ADP + UTP  (cytosol)
   Genes: vbr:A6E01_10290

62. Udpglucose Pyrophosphohydrolase, EC 3.6.1.45, 3.6.1.8, 3.6.1.9
   H2O + UDP-glucose -> 2 H+ + Glucose-1-phosphate + UMP  (cytosol)
   Genes: vbr:A6E01_10860

63. Cytidine-5'-Monophosphate Phosphoribohydrolase, EC 3.2.2.10
   H2O + CMP <-> Cytosine + alpha-D-Ribose 5-phosphate  (cytosol)
   Genes: vbr:A6E01_09820

64. Cytosine aminohydrolase, EC 3.5.4.1
   H2O + H+ + Cytosine -> NH3 + Uracil  (cytosol)
   Genes: vbr:A6E01_13760

65. Atp:2'-Deoxy-5-Hydroxymethylcytidine-5'-Diphosphate Phosphotransferase, EC 2.7.4.6
   2'-Deoxy-5-hydroxymethylcytidine-5'-diphosphate + ATP <-> 2'-Deoxy-5-hydroxymethylcytidine-5'-triphosphate + ADP  (cytosol)
   Genes: vbr:A6E01_10290

Genes: vbr:A6E01_08295, vbr:A6E01_04950, apv:Apar_0977, vas:GT360_11610, vbr:A6E01_02810, vbr:A6E01_05335, vbr:A6E01_03500, vtu:IX91_21070, vbr:A6E01_10825, xce:Xcel_3091, vbr:A6E01_03715, vbr:A6E01_16520, bih:BIP78_1623, vbr:A6E01_12315, cst:CLOST_0588, vbr:A6E01_12370, pbq:C3V37_07720, aaxa:NCTC10138_00612, vbr:A6E01_11100, hru:Halru_2144, chy:CHY_0560, hlr:HALLA_16110, vbr:A6E01_07235, tac:Ta0984, tsm:ASU32_13775, gtn:GTNG_2170, vbr:A6E01_07095, apc:HIMB59_00005020, vbr:A6E01_07100, naa:Nps_03390, vbr:A6E01_02625, vbr:A6E01_02145, vbr:A6E01_02140, haxi:HAALTHF_04080n, vbr:A6E01_11360, vbr:A6E01_11365, scd:Spica_1543, vbr:A6E01_08320, vbr:A6E01_09715, vbr:A6E01_09560, hhm:BN341_18130, vbr:A6E01_10855, psl:Psta_4141, vbr:A6E01_06195, vbr:A6E01_08815, vbr:A6E01_10860, vbr:A6E01_09820, vbr:A6E01_06270, vbr:A6E01_16760, vbr:A6E01_08755, vbr:A6E01_06635, vbr:A6E01_13760, vbr:A6E01_10290, aun:AWM73_03900